Purine biosynthesis in Cuniculiplasma divulgatum PM4 JCM 30641

Genome GCF_900090055.1 (Thermoplasmatota); 16 of 20 orthologous groups present.

- PurF, Glutamine phosphoribosylpyrophosphate amidotransferase (COG0034; EC 2.4.2.14): CPM_RS07350 (WP_077076881.1, 479 aa)
- PurD, Phosphoribosylamine-glycine ligase (COG0151; EC 6.3.4.13): CPM_RS03945 (WP_077076153.1, 440 aa)
- PurN, Folate-dependent phosphoribosylglycinamide formyltransferase (COG0299; EC 2.1.2.2): CPM_RS08330 (WP_077076646.1, 198 aa)
- PurL1, Phosphoribosylformylglycinamidine (FGAM) synthase, synthetase domain (COG0046; EC 6.3.5.3): CPM_RS05645 (WP_241810742.1, 770 aa)
- PurL2, Phosphoribosylformylglycinamidine (FGAM) synthase, glutamine amidotransferase domain (COG0047; EC 6.3.5.3): CPM_RS06590 (WP_077076462.1, 261 aa)
- PurS, Phosphoribosylformylglycinamidine (FGAM) synthase, PurS subunit (COG1828; EC 6.3.5.3): CPM_RS05650 (WP_021789470.1, 81 aa)
- PurM, Phosphoribosylaminoimidazole (AIR) synthetase (COG0150; EC 6.3.3.1): CPM_RS01295 (WP_021789227.1, 338 aa)
- PurK, Phosphoribosylaminoimidazole carboxylase (NCAIR synthetase) (COG0026; EC 6.3.4.18): CPM_RS02245 (WP_077075949.1, 370 aa)
- PurE, Phosphoribosylcarboxyaminoimidazole (NCAIR) mutase (COG0041; EC 5.4.99.18): CPM_RS02240 (WP_077075948.1, 157 aa)
- PurC, Phosphoribosylaminoimidazole-succinocarboxamide (SAICAR) synthase (COG0152; EC 6.3.2.6): CPM_RS05430 (WP_077076326.1, 296 aa)
- PurB, Adenylosuccinate lyase (COG0015; EC 4.3.2.2): CPM_RS04210 (WP_077076179.1, 449 aa)
- PurH, Phosphoribosylaminoimidazolecarboxamide formyltransferase (AICAR transformylase) (COG0138; EC 2.1.2.3): CPM_RS00025 (WP_021789616.1, 489 aa)
- PurA, Adenylosuccinate synthase (COG0104; EC 6.3.4.4): CPM_RS00990 (WP_021789283.1, 424 aa)
- GuaB, IMP dehydrogenase/GMP reductase (COG0516; EC 1.1.1.205): CPM_RS02450 (WP_077075975.1, 484 aa)
- GuaA1, GMP synthase, glutamine amidotransferase domain (COG0518; EC 6.3.5.2): CPM_RS04145 (WP_021788673.1, 188 aa)
- GuaA2, GMP synthase, PP-ATPase domain/subunit (COG0519; EC 6.3.5.2): CPM_RS02385 (WP_021789924.1, 309 aa)
Not found in this genome: PurT (COG0027), PurU (COG0788), PurP (COG1759), PurO (COG3363)
